L-tryptophan biosynthesis in Marixanthomonas ophiurae

Class: Amino-acid biosynthesis. Proteins placed by automatic annotation (unreviewed entries).

Sub-pathway: L-tryptophan from chorismate
Step 2 of 5: anthranilate phosphoribosyltransferase (EC 2.4.2.18). Genes: trpD (DZ858_07620, A0A3E1QCV8)
  N-(5-phospho-beta-D-ribosyl)anthranilate + diphosphate = 5-phospho-alpha-D-ribose 1-diphosphate + anthranilate [RHEA:11768]
Step 3 of 5: phosphoribosylanthranilate isomerase (EC 5.3.1.24). Genes: trpF (DZ858_07610, A0A3E1QED6)
  N-(5-phospho-beta-D-ribosyl)anthranilate = 1-(2-carboxyphenylamino)-1-deoxy-D-ribulose 5-phosphate [RHEA:21540]
Step 4 of 5: indole-3-glycerol-phosphate synthase (EC 4.1.1.48). Genes: trpC (DZ858_07615, A0A3E1QCM8)
  1-(2-carboxyphenylamino)-1-deoxy-D-ribulose 5-phosphate + H(+) = (1S,2R)-1-C-(indol-3-yl)glycerol 3-phosphate + CO2 + H2O [RHEA:23476]
Step 5 of 5: tryptophan synthase (EC 4.2.1.20). Genes: trpA (DZ858_07600, A0A3E1QCP1), trpB (DZ858_07605, A0A3E1QCS8)
  (1S,2R)-1-C-(indol-3-yl)glycerol 3-phosphate + L-serine = D-glyceraldehyde 3-phosphate + L-tryptophan + H2O [RHEA:10532]
